A KEGG organism pathway
Organism: Pseudescherichia vulneris (Prokaryotes > Bacteria > Enterobacteria > Pseudescherichia)
Projected from a reference pathway through KEGG orthologs, so not all of it need apply to this organism.
Only part of this genome's gene assignments is listed here.

## Reactions
Links L-Aspartate 4-semialdehyde and L-2,4-Diaminobutanoate. L-Glutamate + L-Aspartate 4-semialdehyde <=> 2-Oxoglutarate + L-2,4-Diaminobutanoate (R06977, EC 2.6.1.76). Catalysed by diaminobutyrate-2-oxoglutarate transaminase: LMA04_11340.
Links L-2,4-Diaminobutanoate and 1,3-Diaminopropane. L-2,4-Diaminobutanoate <=> 1,3-Diaminopropane + CO2 (R07650, EC 4.1.1.86). Catalysed by L-2,4-diaminobutyrate decarboxylase: LMA04_11335.

The pathway described above: Biosynthesis of various siderophores - Pseudescherichia vulneris
KEGG pathway pvj00975
Class: Metabolism > Biosynthesis of other secondary metabolites
